Pathway: beta-Alanine metabolism - Prochlorococcus sp. MIT 0604
KEGG pathway prc00410
Organism: Prochlorococcus sp. MIT 0604 (Prokaryotes > Bacteria > Cyanobacteriota > Prochlorococcus)
Genes are placed on KEGG's reference pathway by orthology. The organism may not use every step.
Class: Metabolism > Metabolism of other amino acids

[Reactions]
* beta-Alanine => Pantothenate. ATP + (R)-Pantoate + beta-Alanine <=> AMP + Diphosphate + Pantothenate (R02473, EC 6.3.2.1). Catalysed by pantoate ligase / CMP/dCMP kinase: EW14_1947.
* 3-Aminopropanal => beta-Alanine. 3-Aminopropanal + NAD+ + H2O <=> beta-Alanine + NADH + H+ (R00904, EC 1.2.1.3). Catalysed by aldehyde dehydrogenase (NAD+): EW14_0378.
* 4-Aminobutyraldehyde => 4-Aminobutanoate. 4-Aminobutyraldehyde + NAD+ + H2O <=> 4-Aminobutanoate + NADH + H+ (R02549, EC 1.2.1.3). Catalysed by aldehyde dehydrogenase (NAD+): EW14_0378.
